MapMan bin: protein
Organism: Chlamydomonas reinhardtii
Source: MapMan bin assignment (MapMan 3, JGI v5.5) (part 2 of 2)
Identifier: 29
Child terms with annotated genes: protein > degradation (549); protein > postranslational modification (489); protein > aa activation (66); protein > synthesis (307); protein > co-chaperones;protein (16); protein > degradation;amino acid metabolism (5); protein > targeting (130); protein > postranslational modification;RNA (8); protein > assembly and cofactor ligation (10); protein > folding (69); protein > glycosylation (10); protein > assembly and cofactor ligation;PS (3); protein > co-chaperones (15); protein > postranslational modification;misc (3); protein > degradation;RNA (1); protein > co-chaperones;PS (1); protein > folding;PS (1); protein > glycosylation;misc (1); protein > postranslational modification;lipid metabolism (2); protein > degradation;protein (5); protein > co-chaperones;DNA (1); protein > co-chaperones;stress (9); protein > postranslational modification;protein (17); protein > assembly and cofactor ligation;protein (1); protein > postranslational modification;PS (2); protein > postranslational modification;hormone metabolism (4); protein > degradation;DNA (1); protein > postranslational modification;DNA (1); protein > assembly and cofactor ligation;redox (1); protein > assembly and cofactor ligation;Co-factor and vitamine metabolism (2); protein > targeting;PS (1); protein > assembly and cofactor ligation;misc (1); protein > aa activation;DNA (1); protein > postranslational modification;major CHO metabolism (1); protein > assembly and cofactor ligation;tetrapyrrole synthesis (1)

Aa activation, continued:
CHLRE_12g549850v5, CHLRE_13g578451v5, CHLRE_13g580600v5, CHLRE_13g591501v5, CHLRE_13g603900v5, CHLRE_13g606050v5, CHLRE_14g614900v5, CHLRE_16g651650v5, CHLRE_16g651750v5, CHLRE_16g689100v5, CHLRE_16g689871v5, CHLRE_16g690250v5, CHLRE_16g691900v5, CHLRE_17g697624v5, CHLRE_17g702400v5, CHLRE_50g761397v5

Synthesis (307):
CHLRE_01g001550v5, CHLRE_01g006150v5, CHLRE_01g010864v5, CHLRE_01g011000v5, CHLRE_01g012900v5, CHLRE_01g015600v5, CHLRE_01g018950v5, CHLRE_01g020950v5, CHLRE_01g022250v5, CHLRE_01g022350v5, CHLRE_01g023787v5, CHLRE_01g027000v5, CHLRE_01g028450v5, CHLRE_01g030050v5, CHLRE_01g031750v5, CHLRE_01g039250v5, CHLRE_01g040000v5, CHLRE_01g042900v5, CHLRE_01g043000v5, CHLRE_01g047750v5, CHLRE_01g050316v5, CHLRE_01g052100v5, CHLRE_01g052350v5, CHLRE_01g053600v5, CHLRE_02g075700v5,
CHLRE_02g076250v5, CHLRE_02g076600v5, CHLRE_02g077300v5, CHLRE_02g078100v5, CHLRE_02g081550v5, CHLRE_02g083950v5, CHLRE_02g086550v5, CHLRE_02g088900v5, CHLRE_02g090500v5, CHLRE_02g091100v5, CHLRE_02g094500v5, CHLRE_02g095250v5, CHLRE_02g095400v5, CHLRE_02g095550v5, CHLRE_02g097400v5, CHLRE_02g098450v5, CHLRE_02g101350v5, CHLRE_02g101800v5, CHLRE_02g102250v5, CHLRE_02g103550v5, CHLRE_02g106600v5, CHLRE_02g108850v5, CHLRE_02g109250v5, CHLRE_02g115200v5, CHLRE_02g118950v5,
CHLRE_02g143050v5, CHLRE_02g144400v5, CHLRE_02g145250v5, CHLRE_03g145907v5, CHLRE_03g156150v5, CHLRE_03g158750v5, CHLRE_03g159650v5, CHLRE_03g159900v5, CHLRE_03g161800v5, CHLRE_03g170750v5, CHLRE_03g172950v5, CHLRE_03g181350v5, CHLRE_03g188550v5, CHLRE_03g188750v5, CHLRE_03g190100v5, CHLRE_03g194400v5, CHLRE_03g195650v5, CHLRE_03g197000v5, CHLRE_03g199647v5, CHLRE_03g199900v5, CHLRE_03g200095v5, CHLRE_03g203450v5, CHLRE_03g207050v5, CHLRE_04g211800v5, CHLRE_04g214503v5,
CHLRE_04g217550v5, CHLRE_04g217932v5, CHLRE_04g218300v5, CHLRE_04g218700v5, CHLRE_04g218850v5, CHLRE_04g223876v5, CHLRE_05g234637v5, CHLRE_05g237450v5, CHLRE_05g238500v5, CHLRE_05g238900v5, CHLRE_05g238935v5, CHLRE_05g242300v5, CHLRE_06g249250v5, CHLRE_06g251600v5, CHLRE_06g255950v5, CHLRE_06g257150v5, CHLRE_06g259150v5, CHLRE_06g259200v5, CHLRE_06g259300v5, CHLRE_06g259800v5, CHLRE_06g259850v5, CHLRE_06g261700v5, CHLRE_06g263050v5, CHLRE_06g263400v5, CHLRE_06g263450v5,
CHLRE_06g264300v5, CHLRE_06g264350v5, CHLRE_06g264500v5, CHLRE_06g265800v5, CHLRE_06g269450v5, CHLRE_06g270650v5, CHLRE_06g272800v5, CHLRE_06g272850v5, CHLRE_06g272950v5, CHLRE_06g273413v5, CHLRE_06g273800v5, CHLRE_06g278090v5, CHLRE_06g278135v5, CHLRE_06g278224v5, CHLRE_06g282500v5, CHLRE_06g282600v5, CHLRE_06g288400v5, CHLRE_06g289350v5, CHLRE_06g289550v5, CHLRE_06g290950v5, CHLRE_06g293700v5, CHLRE_06g298100v5, CHLRE_06g298350v5, CHLRE_06g298650v5, CHLRE_06g299000v5,
CHLRE_06g300800v5, CHLRE_06g303650v5, CHLRE_06g306850v5, CHLRE_06g308250v5, CHLRE_06g308533v5, CHLRE_06g308850v5, CHLRE_06g310700v5, CHLRE_07g314100v5, CHLRE_07g314900v5, CHLRE_07g322500v5, CHLRE_07g323450v5, CHLRE_07g325712v5, CHLRE_07g325746v5, CHLRE_07g330450v5, CHLRE_07g331900v5, CHLRE_07g334200v5, CHLRE_07g335200v5, CHLRE_07g337800v5, CHLRE_07g341850v5, CHLRE_07g348850v5, CHLRE_07g351750v5, CHLRE_07g352251v5, CHLRE_07g352850v5, CHLRE_07g353550v5, CHLRE_07g357850v5,
CHLRE_08g358556v5, CHLRE_08g359750v5, CHLRE_08g360900v5, CHLRE_08g365400v5, CHLRE_08g369800v5, CHLRE_08g370601v5, CHLRE_08g375250v5, CHLRE_08g375900v5, CHLRE_08g376800v5, CHLRE_08g382500v5, CHLRE_09g386350v5, CHLRE_09g388200v5, CHLRE_09g388615v5, CHLRE_09g391097v5, CHLRE_09g394750v5, CHLRE_09g396735v5, CHLRE_09g397697v5, CHLRE_09g398215v5, CHLRE_09g400650v5, CHLRE_09g405200v5, CHLRE_09g408250v5, CHLRE_09g411100v5, CHLRE_09g415200v5, CHLRE_09g415240v5, CHLRE_09g415950v5,
CHLRE_10g417700v5, CHLRE_10g420750v5, CHLRE_10g420900v5, CHLRE_10g423650v5, CHLRE_10g430400v5, CHLRE_10g432800v5, CHLRE_10g435500v5, CHLRE_10g441400v5, CHLRE_10g445600v5, CHLRE_10g450600v5, CHLRE_10g450879v5, CHLRE_10g454100v5, CHLRE_10g456200v5, CHLRE_10g459250v5, CHLRE_10g466250v5, CHLRE_11g467553v5, CHLRE_11g467578v5, CHLRE_11g476800v5, CHLRE_11g479500v5, CHLRE_11g480150v5, CHLRE_12g484050v5, CHLRE_12g489153v5, CHLRE_12g490000v5, CHLRE_12g493950v5, CHLRE_12g494050v5,
CHLRE_12g494450v5, CHLRE_12g494750v5, CHLRE_12g498100v5, CHLRE_12g498250v5, CHLRE_12g498600v5, CHLRE_12g498900v5, CHLRE_12g502200v5, CHLRE_12g504200v5, CHLRE_12g505200v5, CHLRE_12g507300v5, CHLRE_12g512600v5, CHLRE_12g513701v5, CHLRE_12g514500v5, CHLRE_12g515650v5, CHLRE_12g516200v5, CHLRE_12g519180v5, CHLRE_12g520400v5, CHLRE_12g520500v5, CHLRE_12g520600v5, CHLRE_12g522850v5, CHLRE_12g524100v5, CHLRE_12g525200v5, CHLRE_12g526850v5, CHLRE_12g528750v5, CHLRE_12g528900v5,
CHLRE_12g529400v5, CHLRE_12g529500v5, CHLRE_12g529651v5, CHLRE_12g529950v5, CHLRE_12g531550v5, CHLRE_12g532550v5, CHLRE_12g535851v5, CHLRE_12g537800v5, CHLRE_12g539100v5, CHLRE_12g540200v5, CHLRE_12g543100v5, CHLRE_12g548000v5, CHLRE_12g550650v5, CHLRE_12g556050v5, CHLRE_12g558000v5, CHLRE_12g558650v5, CHLRE_13g564250v5, CHLRE_13g564950v5, CHLRE_13g565750v5, CHLRE_13g566300v5, CHLRE_13g567850v5, CHLRE_13g568650v5, CHLRE_13g568900v5, CHLRE_13g573351v5, CHLRE_13g579200v5,
CHLRE_13g580850v5, CHLRE_13g581650v5, CHLRE_13g585150v5, CHLRE_13g587050v5, CHLRE_13g592150v5, CHLRE_13g606000v5, CHLRE_14g608970v5, CHLRE_14g609050v5, CHLRE_14g612450v5, CHLRE_14g617900v5, CHLRE_14g621450v5, CHLRE_14g630100v5, CHLRE_16g652550v5, CHLRE_16g659950v5, CHLRE_16g660150v5, CHLRE_16g661050v5, CHLRE_16g662902v5, CHLRE_16g673550v5, CHLRE_16g673617v5, CHLRE_16g673700v5, CHLRE_16g676314v5, CHLRE_16g680100v5, CHLRE_16g682300v5, CHLRE_16g683500v5, CHLRE_16g687518v5,
CHLRE_16g690500v5, CHLRE_16g690991v5, CHLRE_16g691000v5, CHLRE_17g696250v5, CHLRE_17g701200v5, CHLRE_17g701650v5, CHLRE_17g719000v5, CHLRE_17g722200v5, CHLRE_17g729250v5, CHLRE_17g731250v5, CHLRE_17g734450v5, CHLRE_17g737250v5, CHLRE_17g738300v5, CHLRE_48g761197v5, Cre-1.g2716952, Cre-1.g2716955, Cre-1.g2716973, Cre-1.g2716974, Cre-1.g2716979, Cre-1.g2716997, Cre-1.g2717001, Cre-1.g2717005, Cre-1.g2717006, Cre-1.g2717007, Cre-1.g2717010,
Cre-1.g2717012, Cre-1.g2717036, Cre-1.g2717054, Cre-1.g2717055, Cre-1.g2717056, Cre-1.g2717058, Cre-1.g2717059

Subgroup 5 (16):
CHLRE_01g032500v5, CHLRE_02g108800v5, CHLRE_03g178450v5, CHLRE_03g189950v5, CHLRE_07g320150v5, CHLRE_07g321850v5, CHLRE_07g341600v5, CHLRE_08g358562v5, CHLRE_08g370450v5, CHLRE_12g505850v5, CHLRE_12g507650v5, CHLRE_12g560700v5, CHLRE_14g632000v5, CHLRE_16g657850v5, CHLRE_16g673729v5, CHLRE_17g701500v5

Degradation;amino acid metabolism (5):
- CHLRE_01g015700v5 (uncharacterized protein)
- CHLRE_08g362700v5 (uncharacterized protein)
- CHLRE_02g105500v5 (uncharacterized protein)
- CHLRE_06g305850v5 (uncharacterized protein)
- CHLRE_10g446300v5 (uncharacterized protein)

Targeting (130):
- CHLRE_07g344350v5 (uncharacterized protein)
- CHLRE_12g520550v5 (uncharacterized protein)
- CHLRE_06g309350v5 (uncharacterized protein)
- CHLRE_05g241450v5 (uncharacterized protein)
- CHLRE_03g203750v5 (uncharacterized protein)
- CHLRE_01g033400v5 (uncharacterized protein)
- CHLRE_08g385700v5 (uncharacterized protein)
- CHLRE_16g694400v5 (uncharacterized protein)
- CHLRE_14g625750v5 (uncharacterized protein)
- CHLRE_07g316000v5 (uncharacterized protein)
- CHLRE_12g491150v5 (uncharacterized protein)
- CHLRE_08g377450v5 (uncharacterized protein)
- CHLRE_12g554700v5 (uncharacterized protein)
- CHLRE_11g479750v5 (uncharacterized protein)
- CHLRE_16g660800v5 (uncharacterized protein)
- CHLRE_09g414200v5 (uncharacterized protein)
- CHLRE_02g088500v5 (uncharacterized protein)
- CHLRE_10g437500v5 (uncharacterized protein)
- CHLRE_07g328550v5 (uncharacterized protein)
- CHLRE_03g180850v5 (uncharacterized protein)
- CHLRE_03g170350v5 (uncharacterized protein)
- CHLRE_17g711457v5 (uncharacterized protein)
- CHLRE_02g146600v5 (uncharacterized protein)
- CHLRE_11g467711v5 (uncharacterized protein)
- CHLRE_02g086887v5 (uncharacterized protein)
- CHLRE_02g117300v5 (uncharacterized protein)
- CHLRE_06g262250v5 (uncharacterized protein)
- CHLRE_12g524200v5 (uncharacterized protein)
- CHLRE_12g508000v5 (uncharacterized protein)
- CHLRE_03g146487v5 (uncharacterized protein)
- CHLRE_17g715750v5 (uncharacterized protein)
- CHLRE_02g095074v5 (uncharacterized protein)
- CHLRE_02g076400v5 (uncharacterized protein)
- CHLRE_10g436900v5 (uncharacterized protein)
- CHLRE_07g325718v5 (uncharacterized protein)
- CHLRE_02g092400v5 (uncharacterized protein)
- CHLRE_07g318450v5 (uncharacterized protein)
- CHLRE_01g024400v5 (uncharacterized protein)
- CHLRE_02g091150v5 (uncharacterized protein)
- CHLRE_17g723150v5 (uncharacterized protein)
- CHLRE_07g333950v5 (uncharacterized protein)
- CHLRE_17g734300v5 (uncharacterized protein)
- CHLRE_09g391541v5 (uncharacterized protein)
- CHLRE_12g490850v5 (uncharacterized protein)
- CHLRE_10g452450v5 (uncharacterized protein)
- CHLRE_03g199311v5 (uncharacterized protein)
- CHLRE_12g490891v5 (uncharacterized protein)
- CHLRE_09g388097v5 (uncharacterized protein)
- CHLRE_12g487850v5 (uncharacterized protein)
- CHLRE_09g406300v5 (uncharacterized protein)
- CHLRE_02g095111v5 (uncharacterized protein)
- CHLRE_12g521350v5 (uncharacterized protein)
- CHLRE_04g215850v5 (uncharacterized protein)
- CHLRE_17g708250v5 (uncharacterized protein)
- CHLRE_02g114500v5 (uncharacterized protein)
- CHLRE_12g518002v5 (uncharacterized protein)
- CHLRE_09g405550v5 (uncharacterized protein)
- CHLRE_12g515550v5 (uncharacterized protein)
- CHLRE_01g054950v5 (uncharacterized protein)
- CHLRE_12g534600v5 (uncharacterized protein)
- CHLRE_10g438550v5 (uncharacterized protein)
- CHLRE_09g389208v5 (uncharacterized protein)
- CHLRE_13g562450v5 (uncharacterized protein)
- CHLRE_01g034000v5 (uncharacterized protein)
- CHLRE_12g514900v5 (uncharacterized protein)
- CHLRE_12g522450v5 (uncharacterized protein)
- CHLRE_04g231026v5 (uncharacterized protein)
- CHLRE_13g569200v5 (uncharacterized protein)
- CHLRE_12g511100v5 (uncharacterized protein)
- CHLRE_02g077500v5 (uncharacterized protein)
- CHLRE_05g244950v5 (uncharacterized protein)
- CHLRE_12g491000v5 (uncharacterized protein)
- CHLRE_13g562475v5 (uncharacterized protein)
- CHLRE_10g434250v5 (uncharacterized protein)
- CHLRE_03g183100v5 (uncharacterized protein)
- CHLRE_16g688190v5 (uncharacterized protein)
- CHLRE_03g161100v5 (uncharacterized protein)
- CHLRE_10g447350v5 (uncharacterized protein)
- CHLRE_09g396363v5 (uncharacterized protein)
- CHLRE_03g177850v5 (uncharacterized protein)
- CHLRE_16g680230v5 (uncharacterized protein)
- CHLRE_06g263602v5 (uncharacterized protein)
- CHLRE_09g406350v5 (uncharacterized protein)
- CHLRE_17g717800v5 (uncharacterized protein)
- CHLRE_03g159750v5 (uncharacterized protein)
- CHLRE_16g666000v5 (uncharacterized protein)
- CHLRE_01g050400v5 (uncharacterized protein)
- CHLRE_02g102000v5 (uncharacterized protein)
- CHLRE_06g251900v5 (uncharacterized protein)
- CHLRE_03g175200v5 (uncharacterized protein)
- CHLRE_12g513150v5 (uncharacterized protein)
- CHLRE_04g225050v5 (uncharacterized protein)
- CHLRE_12g517900v5 (uncharacterized protein)
- CHLRE_09g389319v5 (uncharacterized protein)
- CHLRE_02g097250v5 (uncharacterized protein)
- CHLRE_06g308900v5 (uncharacterized protein)
- CHLRE_02g084650v5 (uncharacterized protein)
- CHLRE_17g718350v5 (uncharacterized protein)
- CHLRE_16g681900v5 (uncharacterized protein)
- CHLRE_03g182500v5 (uncharacterized protein)
- CHLRE_12g546250v5 (uncharacterized protein)
- CHLRE_09g392400v5 (uncharacterized protein)
- CHLRE_02g095070v5 (uncharacterized protein)
- CHLRE_16g683950v5 (uncharacterized protein)
- CHLRE_16g685277v5 (uncharacterized protein)
- CHLRE_16g650800v5 (uncharacterized protein)
- CHLRE_16g684600v5 (uncharacterized protein)
- CHLRE_12g499100v5 (uncharacterized protein)
- CHLRE_06g284450v5 (uncharacterized protein)
- CHLRE_03g145887v5 (uncharacterized protein)
- CHLRE_14g633750v5 (uncharacterized protein)
- CHLRE_01g051400v5 (uncharacterized protein)
- CHLRE_01g039150v5 (uncharacterized protein)
- CHLRE_11g476500v5 (uncharacterized protein)
- CHLRE_09g406800v5 (uncharacterized protein)
- CHLRE_16g685901v5 (uncharacterized protein)
- CHLRE_12g518000v5 (uncharacterized protein)
- CHLRE_11g467630v5 (uncharacterized protein)
- CHLRE_09g394350v5 (uncharacterized protein)
- CHLRE_10g452650v5 (uncharacterized protein)
- CHLRE_04g224650v5 (uncharacterized protein)
- CHLRE_06g281050v5 (uncharacterized protein)
- CHLRE_01g029650v5 (uncharacterized protein)
- CHLRE_02g099150v5 (uncharacterized protein)
- CHLRE_12g547450v5 (uncharacterized protein)
- CHLRE_14g616750v5 (uncharacterized protein)
- CHLRE_17g707500v5 (uncharacterized protein)
- CHLRE_06g267100v5 (uncharacterized protein)
- CHLRE_16g678100v5 (uncharacterized protein)
- CHLRE_08g382650v5 (uncharacterized protein)

Postranslational modification;RNA (8):
- CHLRE_01g042050v5 (uncharacterized protein)
- CHLRE_04g213904v5 (uncharacterized protein)
- CHLRE_03g195850v5 (uncharacterized protein)
- CHLRE_06g290450v5 (uncharacterized protein)
- CHLRE_14g615000v5 (uncharacterized protein)
- CHLRE_08g371052v5 (uncharacterized protein)
- CHLRE_08g380600v5 (uncharacterized protein)
- CHLRE_14g615100v5 (uncharacterized protein)

Assembly and cofactor ligation (10):
CHLRE_01g045902v5, CHLRE_07g357800v5, CHLRE_08g382300v5, CHLRE_10g427050v5, CHLRE_10g458950v5, CHLRE_12g504150v5, CHLRE_12g510400v5, CHLRE_15g643600v5, CHLRE_17g710800v5, CHLRE_18g748447v5

Folding (69):
- CHLRE_06g309100v5 (uncharacterized protein)
- CHLRE_17g711950v5 (uncharacterized protein)
- CHLRE_02g143307v5 (uncharacterized protein)
- CHLRE_05g234639v5 (uncharacterized protein)
- CHLRE_02g080700v5 (uncharacterized protein)
- CHLRE_06g250100v5 (uncharacterized protein)
- CHLRE_13g603950v5 (uncharacterized protein)
- CHLRE_09g405400v5 (uncharacterized protein)
- CHLRE_17g707950v5 (uncharacterized protein)
- CHLRE_02g090850v5 (uncharacterized protein)
- CHLRE_02g091400v5 (uncharacterized protein)
- CHLRE_02g092250v5 (uncharacterized protein)
- CHLRE_14g628450v5 (uncharacterized protein)
- CHLRE_01g020575v5 (uncharacterized protein)
- CHLRE_12g534700v5 (uncharacterized protein)
- CHLRE_07g318800v5 (uncharacterized protein)
- CHLRE_17g735283v5 (uncharacterized protein)
- CHLRE_13g576350v5 (uncharacterized protein)
- CHLRE_07g315700v5 (uncharacterized protein)
- CHLRE_17g741450v5 (uncharacterized protein)
- CHLRE_10g443250v5 (uncharacterized protein)
- CHLRE_09g393200v5 (uncharacterized protein)
- CHLRE_03g189800v5 (uncharacterized protein)
- CHLRE_12g514850v5 (uncharacterized protein)
- CHLRE_09g386750v5 (uncharacterized protein)
- CHLRE_09g416750v5 (uncharacterized protein)
- CHLRE_07g339300v5 (uncharacterized protein)
- CHLRE_09g412880v5 (uncharacterized protein)
- CHLRE_16g671750v5 (uncharacterized protein)
- CHLRE_14g616100v5 (uncharacterized protein)
- CHLRE_06g307800v5 (uncharacterized protein)
- CHLRE_12g535700v5 (uncharacterized protein)
- CHLRE_02g080650v5 (uncharacterized protein)
- CHLRE_07g341550v5 (uncharacterized protein)
- CHLRE_10g439900v5 (uncharacterized protein)
- CHLRE_12g510900v5 (uncharacterized protein)
- CHLRE_04g231222v5 (uncharacterized protein)
- CHLRE_01g001750v5 (uncharacterized protein)
- CHLRE_07g318850v5 (uncharacterized protein)
- CHLRE_03g152750v5 (uncharacterized protein)
- CHLRE_02g080850v5 (uncharacterized protein)
- CHLRE_16g663350v5 (uncharacterized protein)
- CHLRE_10g439100v5 (uncharacterized protein)
- CHLRE_12g530300v5 (uncharacterized protein)
- CHLRE_16g672600v5 (uncharacterized protein)
- CHLRE_06g261650v5 (uncharacterized protein)
- CHLRE_14g617400v5 (uncharacterized protein)
- CHLRE_12g502750v5 (uncharacterized protein)
- CHLRE_02g080600v5 (uncharacterized protein)
- CHLRE_03g145787v5 (uncharacterized protein)
- CHLRE_13g572350v5 (uncharacterized protein)
- CHLRE_01g026550v5 (uncharacterized protein)
- CHLRE_14g617450v5 (uncharacterized protein)
- CHLRE_07g318600v5 (uncharacterized protein)
- CHLRE_16g677000v5 (uncharacterized protein)
- CHLRE_10g454250v5 (uncharacterized protein)
- CHLRE_03g156750v5 (uncharacterized protein)
- CHLRE_11g467644v5 (uncharacterized protein)
- CHLRE_12g523150v5 (uncharacterized protein)
- CHLRE_02g147850v5 (uncharacterized protein)
- CHLRE_11g467575v5 (uncharacterized protein)
- CHLRE_09g397200v5 (uncharacterized protein)
- CHLRE_08g372100v5 (uncharacterized protein)
- CHLRE_02g095122v5 (uncharacterized protein)
- CHLRE_07g334851v5 (uncharacterized protein)
- CHLRE_07g339150v5 (uncharacterized protein)
- CHLRE_03g168450v5 (uncharacterized protein)
- CHLRE_13g577850v5 (uncharacterized protein)
- CHLRE_07g342250v5 (uncharacterized protein)

Glycosylation (10):
- CHLRE_02g094900v5 (uncharacterized protein)
- CHLRE_03g150950v5 (uncharacterized protein)
- CHLRE_05g233303v5 (uncharacterized protein)
- CHLRE_06g305900v5 (uncharacterized protein)
- CHLRE_07g336600v5 (uncharacterized protein)
- CHLRE_11g467754v5 (uncharacterized protein)
- CHLRE_11g467779v5 (uncharacterized protein)
- CHLRE_12g523300v5 (uncharacterized protein)
- CHLRE_16g663100v5 (uncharacterized protein)
- CHLRE_18g748997v5 (uncharacterized protein)

Assembly and cofactor ligation;PS (3):
CHLRE_16g662150v5, CHLRE_07g315150v5, CHLRE_06g273700v5

Co-chaperones (15):
CHLRE_01g009450v5, CHLRE_01g040250v5, CHLRE_02g116550v5, CHLRE_02g118450v5, CHLRE_03g204577v5, CHLRE_04g219350v5, CHLRE_04g219500v5, CHLRE_07g327450v5, CHLRE_07g339633v5, CHLRE_09g395732v5, CHLRE_12g551500v5, CHLRE_12g555700v5, CHLRE_16g690400v5, CHLRE_16g694450v5, CHLRE_16g694500v5

Postranslational modification;misc (3):
- CHLRE_01g010250v5 (uncharacterized protein)
- CHLRE_06g256300v5 (uncharacterized protein)
- CHLRE_07g334750v5 (uncharacterized protein)

Degradation;RNA (1):
- CHLRE_07g324400v5 (uncharacterized protein)

Co-chaperones;PS (1):
CHLRE_07g316050v5

Folding;PS (1):
CHLRE_11g475850v5

Glycosylation;misc (1):
CHLRE_14g614100v5

Postranslational modification;lipid metabolism (2):
- CHLRE_14g615550v5 (uncharacterized protein)
- CHLRE_16g678213v5 (uncharacterized protein)

Subgroup 20 (5):
CHLRE_17g696400v5, CHLRE_14g620400v5, CHLRE_12g509750v5, CHLRE_01g027100v5, CHLRE_17g722800v5

Co-chaperones;DNA (1):
- CHLRE_16g695600v5 (uncharacterized protein)

Co-chaperones;stress (9):
- CHLRE_10g420100v5 (uncharacterized protein)
- CHLRE_01g019950v5 (uncharacterized protein)
- CHLRE_16g692004v5 (uncharacterized protein)
- CHLRE_06g260350v5 (uncharacterized protein)
- CHLRE_09g389550v5 (uncharacterized protein)
- CHLRE_09g416100v5 (uncharacterized protein)
- CHLRE_06g308150v5 (uncharacterized protein)
- CHLRE_05g240650v5 (uncharacterized protein)
- CHLRE_12g557950v5 (uncharacterized protein)

Postranslational (17):
CHLRE_01g002550v5, CHLRE_01g005550v5, CHLRE_02g076900v5, CHLRE_02g142687v5, CHLRE_03g199050v5, CHLRE_04g218250v5, CHLRE_10g448200v5, CHLRE_12g486250v5, CHLRE_12g493250v5, CHLRE_12g503850v5, CHLRE_12g506851v5, CHLRE_12g535900v5, CHLRE_13g568550v5, CHLRE_13g580900v5, CHLRE_13g606600v5, CHLRE_16g663200v5, CHLRE_16g664500v5

Assembly and cofactor (1):
- CHLRE_16g675550v5 (uncharacterized protein)

Postranslational modification;PS (2):
CHLRE_12g483650v5, CHLRE_16g688526v5

Postranslational modification;hormone metabolism (4):
CHLRE_02g141250v5 CHLRE_04g232802v5 CHLRE_03g211073v5 CHLRE_06g278140v5

Degradation;DNA (1):
- CHLRE_17g718850v5 (uncharacterized protein)

Postranslational modification;DNA (1):
CHLRE_17g736150v5

Assembly and cofactor ligation;redox (1):
CHLRE_17g702150v5

Assembly and cofactor ligation;Co-factor and vitamine metabolism (2):
- CHLRE_12g494400v5 (uncharacterized protein)
- CHLRE_13g568850v5 (uncharacterized protein)

Targeting;PS (1):
- CHLRE_13g562850v5 (uncharacterized protein)

Assembly and cofactor ligation;misc (1):
CHLRE_13g607050v5

Aa activation;DNA (1):
- CHLRE_02g100000v5 (uncharacterized protein)

Postranslational modification;major CHO metabolism (1):
CHLRE_03g151000v5

Assembly and cofactor ligation;tetrapyrrole synthesis (1):
CHLRE_12g516350v5
